One subsystem of 1823756.4 (emmamglass/ProbioticsAndWomensHealth), a genome-scale metabolic model of Peptidiphaga gingivicola: 13 reactions and 14 genes.
The model file names no subsystems; reactions are grouped by the subsystem or pathway that their identifiers have in BiGG, VMH, KEGG or MetaCyc, so a group may be only a fragment of its pathway.
Identifiers like actt:DDD63_04450 are KEGG genes, often of other species, which seem to stand in for this genome's matching genes.

- CoA + apo-ACP ⇌ Adenosine 3-5-bisphosphate + ACP in the cytosol. CoA:apo-[acyl-carrier-protein] pantetheinephosphotransferase (EC 2.7.8.-, 2.7.8.7), encoded by actt:DDD63_04450 or ahm:TL08_17625.
- 2 Pyruvate + H+ → ALCTT + CO2 in the cytosol. Acetolactate Synthase (EC 2.2.1.6), encoded by actt:DDD63_08725 or actt:DDD63_08730.
- NADPH + H+ + ALCTT ⇌ 2,3-Dihydroxy-isovalerate + NADP in the cytosol. 2,3-Dihydroxy-3-Methylbutanoate:Nadp+ Oxidoreductase (Isomerizing) (EC 1.1.1.86), encoded by actt:DDD63_08720.
- 2,3-Dihydroxy-isovalerate → H2O + 3-Methyl-2-oxobutanoate in the cytosol. 2,3-Dihydroxy-3-methylbutanoate hydro-lyase (EC 4.2.1.9), encoded by actt:DDD63_08745.
- H2O + 3-Methyl-2-oxobutanoate + 5-10-Methylenetetrahydrofolate ⇌ Tetrahydrofolate + 2-Dehydropantoate in the cytosol. 3-CH3-2-OXOBUTANOATE-OH-CH3-XFER-RXN (EC 2.1.2.11), encoded by actt:DDD63_07065.
- Pantoate + NADP ⇌ 2-Dehydropantoate + NADPH + H+ in the cytosol. (R)-Pantoate:NADP+ 2-oxidoreductase (EC 1.1.1.169), encoded by air:NCTC12972_00869 or gtl:EP073_03675.
- Pantetheine + ATP ⇌ Phosphopantetheine + ADP + H+ in the cytosol. ATP:pantothenate 4'-phosphotransferase (EC 2.7.1.33, 2.7.1.34), encoded by actt:DDD63_03840.
- ATP + Phosphopantetheine → Dephospho-CoA + PPi in the cytosol. Pantetheine-Phosphate Adenylyltransferase (EC 2.7.7.3), encoded by lxl:KDY119_02355.
- ATP + Dephospho-CoA → ADP + CoA + H+ in the cytosol. Dephospho-Coa Kinase (EC 2.7.1.24), encoded by actt:DDD63_08115.
- PAN + ATP ⇌ 4-phosphopantothenate + ADP + H+ in the cytosol. ATP:pantothenate 4'-phosphotransferase (EC 2.7.1.33), encoded by actt:DDD63_03840.
- 4-phosphopantothenate + CTP + L-Cysteine → PPi + CMP + 2 H+ + (R)-4'-Phosphopantothenoyl-L-cysteine in the cytosol. (R)-4'-Phosphopantothenate:L-Cysteine Ligase (EC 6.3.2.5), encoded by actt:DDD63_06060.
- N-Pantothenoylcysteine + ATP ⇌ (R)-4'-Phosphopantothenoyl-L-cysteine + ADP + H+ in the cytosol. ATP:pantothenate 4'-phosphotransferase (EC 2.7.1.33), encoded by actt:DDD63_03840.
- (R)-4'-Phosphopantothenoyl-L-cysteine + H+ → CO2 + Phosphopantetheine in the cytosol. N-[(R)-4'-Phosphopantothenoyl]-L-cysteine carboxy-lyase (EC 4.1.1.36), encoded by actt:DDD63_06060 or rub:GBA63_12505.

Subsystem: Pantothenate and CoA biosynthesis